A KEGG organism pathway
Organism: Papio anubis (olive baboon) (Eukaryotes > Animals > Mammals > Primates)
Derived from the reference map by orthology, which does not show that the pathway is active here.

Reactions:
- Phosphatidylcholine <=> Arachidonate. Phosphatidylcholine + H2O <=> 1-Acyl-sn-glycero-3-phosphocholine + Arachidonate (R01317, EC 3.1.1.4). Catalysed by secretory phospholipase A2: PLA2G12B (101002262), PLA2G1B (101005538), 101005611, PLA2G3 (101014682), 101018374, 101018730, PLA2G5 (101019782), PLA2G2D (101020610), PLA2G2F (101020960), PLA2G10 (101023620), PLA2G2C (101025897), PLA2G12A (103884566), PLA2G2E (116273707), PLA2G2A (116274429); phospholipase B1, membrane-associated: PLB1 (101019214); cytosolic phospholipase A2: 101000142, PLA2G4E (101002468), PLA2G4D (101002819), PLA2G4C (101004198), PLA2G4F (101007440), PLA2G4A (101026142); calcium-independent phospholipase A2: PLA2G6 (100999243); HRAS-like suppressor 3: 101026384, PLAAT2 (101026742).
- Arachidonate => Prostaglandin G2. Arachidonate + 2 Oxygen <=> Prostaglandin G2 (R01590, EC 1.14.99.1). Catalysed by prostaglandin-endoperoxide synthase 1: PTGS1 (101023112); prostaglandin-endoperoxide synthase 2: PTGS2 (101025796).
- Prostaglandin G2 => Prostaglandin H2. Prostaglandin H2 + Acceptor + H2O <=> Prostaglandin G2 + Reduced acceptor (R00073, EC 1.14.99.1). Catalysed by prostaglandin-endoperoxide synthase 1: PTGS1; prostaglandin-endoperoxide synthase 2: PTGS2.
- Prostaglandin F2alpha => 15-Keto-prostaglandin F2alpha. Prostaglandin F2alpha + NAD+ <=> 15-Keto-prostaglandin F2alpha + NADH + H+ (R02683, EC 1.1.1.141). Catalysed by 15-hydroxyprostaglandin dehydrogenase (NAD): HPGD (101003374).
- Prostaglandin H2 <=> Prostaglandin E2 (R02265, EC 5.3.99.3). Catalysed by microsomal prostaglandin-E synthase 2: PTGES2 (101000582); microsomal prostaglandin-E synthase 1: PTGES (101015546); cytosolic prostaglandin-E synthase: PTGES3 (101016342).
- Prostaglandin E2 => (5Z,13E)-11alpha-Hydroxy-9,15-dioxoprost-5,13-dienoate. Prostaglandin E2 + NAD+ <=> (5Z,13E)-11alpha-Hydroxy-9,15-dioxoprost-5,13-dienoate + NADH + H+ (R02580, EC 1.1.1.141). Catalysed by 15-hydroxyprostaglandin dehydrogenase (NAD): HPGD.
- (5Z,13E)-11alpha-Hydroxy-9,15-dioxoprost-5,13-dienoate => (5Z)-11alpha-Hydroxy-9,15-dioxoprostanoate. (5Z)-11alpha-Hydroxy-9,15-dioxoprostanoate + NAD+ <=> (5Z,13E)-11alpha-Hydroxy-9,15-dioxoprost-5,13-dienoate + NADH + H+ (R04556, EC 1.3.1.48). Catalysed by prostaglandin reductase 3: PTGR3 (101017007); prostaglandin reductase 1: 101004980, 101007270, 116272842; prostaglandin reductase 2: PTGR2 (101006766).
- (5Z,13E)-11alpha-Hydroxy-9,15-dioxoprost-5,13-dienoate => (5Z)-11alpha-Hydroxy-9,15-dioxoprostanoate. (5Z)-11alpha-Hydroxy-9,15-dioxoprostanoate + NADP+ <=> (5Z,13E)-11alpha-Hydroxy-9,15-dioxoprost-5,13-dienoate + NADPH + H+ (R04557, EC 1.3.1.48). Catalysed by prostaglandin reductase 3: PTGR3; prostaglandin reductase 1: 101004980, 101007270, 116272842; prostaglandin reductase 2: PTGR2.
- Prostaglandin E2 => Prostaglandin F2alpha. Prostaglandin F2alpha + NADP+ <=> Prostaglandin E2 + NADPH + H+ (R02581, EC 1.1.1.184, 1.1.1.189). Catalysed by carbonyl reductase 1: CBR1 (101016017); carbonyl reductase 3: CBR3 (101015075).
- Prostaglandin H2 <=> Prostaglandin D2 (R02266, EC 5.3.99.2). Catalysed by prostaglandin-H2 D-isomerase: PTGDS (101014485); prostaglandin-H2 D-isomerase / glutathione transferase: HPGDS (101004192).
- Prostaglandin D2 => 11-epi-Prostaglandin F2alpha. 11-epi-Prostaglandin F2alpha + NADP+ <=> Prostaglandin D2 + H+ + NADPH (R02799, EC 1.1.1.188). Catalysed by aldo-keto reductase family 1 member C3: 100997485, 101022585, 101024707.
- Prostaglandin H2 <=> Prostaglandin I2 (R02267, EC 5.3.99.4). Catalysed by prostacyclin synthase: PTGIS (101015498).
- Prostaglandin H2 <=> Thromboxane A2 (R02268, EC 5.3.99.5). Catalysed by thromboxane-A synthase: TBXAS1 (101020071).
- Prostaglandin H2 => Prostaglandin F2alpha. Thioredoxin + Prostaglandin H2 <=> Thioredoxin disulfide + Prostaglandin F2alpha (R09506, EC 1.11.1.20). Catalysed by prostamide/prostaglandin F2alpha synthase: PRXL2B (101025665).
- Arachidonate => 15(S)-HPETE. Arachidonate + Oxygen <=> 15(S)-HPETE (R01593, EC 1.13.11.33). Catalysed by arachidonate 15-lipoxygenase: ALOX15 (101014249), 101016522; arachidonate 15-lipoxygenase (second type) / 8-lipoxygenase (S-type): ALOX15B (101017215).
- 15(S)-HPETE <=> 15H-11,12-EETA (R07042, EC 1.14.14.1). Catalysed by cytochrome P450 family 2 subfamily C: CYP2C76v2 (101012275), CYP2C76 (101026117); cytochrome P450 family 2 subfamily J: CYP2J2 (101015175), 116276324, 116276330; cytochrome P450 family 2 subfamily C8: CYP2C8 (101022842), CYP2C93 (101023648).
- 15H-11,12-EETA => 11,12,15-THETA. 15H-11,12-EETA + H2O <=> 11,12,15-THETA (R07044, EC 1.14.14.1). Catalysed by cytochrome P450 family 2 subfamily J: CYP2J2, 116276324, 116276330.
- 15(S)-HPETE <=> 11H-14,15-EETA (R07043, EC 1.14.14.1). Catalysed by cytochrome P450 family 2 subfamily C: CYP2C76v2, CYP2C76; cytochrome P450 family 2 subfamily J: CYP2J2, 116276324, 116276330; cytochrome P450 family 2 subfamily C8: CYP2C8, CYP2C93.
- 11H-14,15-EETA => 11,14,15-THETA. 11H-14,15-EETA + H2O <=> 11,14,15-THETA (R07045, EC 1.14.14.1). Catalysed by cytochrome P450 family 2 subfamily J: CYP2J2, 116276324, 116276330.
- Arachidonate => 5(S)-HPETE. Arachidonate + Oxygen <=> 5(S)-HPETE (R01595, EC 1.13.11.34). Catalysed by arachidonate 5-lipoxygenase: ALOX5 (101004229).
- 5(S)-HPETE => Leukotriene A4. 5(S)-HPETE <=> Leukotriene A4 + H2O (R03058, EC 1.13.11.34). Catalysed by arachidonate 5-lipoxygenase: ALOX5.
- Leukotriene A4 => Leukotriene B4. Leukotriene A4 + H2O <=> Leukotriene B4 (R03057, EC 3.3.2.6). Catalysed by leukotriene-A4 hydrolase: LTA4H (101011580).
- Leukotriene B4 => 12-Keto-leukotriene B4. Leukotriene B4 + NAD+ <=> 12-Keto-leukotriene B4 + H+ + NADH (R03863, EC 1.3.1.48). Catalysed by prostaglandin reductase 3: PTGR3; prostaglandin reductase 1: 101004980, 101007270, 116272842; prostaglandin reductase 2: PTGR2.
- Leukotriene B4 => 12-Keto-leukotriene B4. Leukotriene B4 + NADP+ <=> 12-Keto-leukotriene B4 + H+ + NADPH (R03864, EC 1.3.1.48). Catalysed by prostaglandin reductase 3: PTGR3; prostaglandin reductase 1: 101004980, 101007270, 116272842; prostaglandin reductase 2: PTGR2.
- Leukotriene B4 => 20-OH-Leukotriene B4. Leukotriene B4 + [Reduced NADPH---hemoprotein reductase] + Oxygen <=> 20-OH-Leukotriene B4 + [Oxidized NADPH---hemoprotein reductase] + H2O (R03866, EC 1.14.14.94). Catalysed by phylloquinone omega-hydroxylase / docosahexaenoic acid omega-hydroxylase / leukotriene-B4 20-monooxygenase: CYP4F3 (101005940), CYP4F2 (101010705).
- Leukotriene A4 => Leukotriene C4. Leukotriene A4 + Glutathione <=> Leukotriene C4 (R03059, EC 4.4.1.20). Catalysed by leukotriene-C4 synthase: LTC4S (101019292).
- Leukotriene C4 => Leukotriene D4. Leukotriene C4 + H2O <=> Leukotriene D4 + L-Glutamate (R09875, EC 3.4.19.14). Catalysed by gamma-glutamyltranspeptidase / glutathione hydrolase / leukotriene-C4 hydrolase: GGT5 (101019660), GGT1 (101026348).
- Arachidonate => 12(S)-HPETE. Arachidonate + Oxygen <=> 12(S)-HPETE (R01596, EC 1.13.11.31). Catalysed by arachidonate 12-lipoxygenase: 101012580, ALOX12 (101012932).
- 12(S)-HPETE <=> Hepoxilin A3 (R07039, EC 5.4.4.7). Catalysed by hydroperoxy icosatetraenoate dehydratase/isomerase: ALOXE3 (101015325).
- 12(S)-HPETE <=> Hepoxilin B3 (R07040, EC 5.4.4.7). Catalysed by hydroperoxy icosatetraenoate dehydratase/isomerase: ALOXE3.
- 12(S)-HPETE => 12-OxoETE. 12(S)-HPETE <=> 12-OxoETE + H2O (R13045, EC 4.2.1.152). Catalysed by hydroperoxy icosatetraenoate dehydratase/isomerase: ALOXE3.
- Arachidonate => 12(R)-HPETE. Arachidonate + Oxygen <=> 12(R)-HPETE (R07038, EC 1.13.11.-). Catalysed by arachidonate 12-lipoxygenase (R-type): ALOX12B (101014604).
- 12(R)-HPETE => 12-OxoETE. 12(R)-HPETE <=> 12-OxoETE + H2O (R13044, EC 4.2.1.152). Catalysed by hydroperoxy icosatetraenoate dehydratase/isomerase: ALOXE3.
- Arachidonate => 20-HETE. Arachidonate + [Reduced NADPH---hemoprotein reductase] + Oxygen <=> 20-HETE + [Oxidized NADPH---hemoprotein reductase] + H2O (R07041, EC 1.14.14.80). Catalysed by long-chain fatty acid omega-monooxygenase: CYP2U1 (101016656); phylloquinone omega-hydroxylase / docosahexaenoic acid omega-hydroxylase / leukotriene-B4 20-monooxygenase: CYP4F3, CYP4F2.
- Arachidonate => 19(S)-HETE. Arachidonate + [Reduced NADPH---hemoprotein reductase] + Oxygen <=> 19(S)-HETE + [Oxidized NADPH---hemoprotein reductase] + H2O (R07046, EC 1.14.14.1, 1.14.14.80). Catalysed by cytochrome P450 family 2 subfamily J: CYP2J2, 116276324, 116276330; long-chain fatty acid omega-monooxygenase: CYP2U1; cytochrome P450 family 4 subfamily F8: CYP4F8 (101006521).
- Arachidonate => 14,15-EET. Arachidonate + Oxygen + NADPH + H+ <=> 14,15-EET + NADP+ + H2O (R07048, EC 1.14.14.1, 1.14.14.-). Catalysed by cytochrome P450 family 2 subfamily C: CYP2C76v2, CYP2C76; cytochrome P450 family 2 subfamily J: CYP2J2, 116276324, 116276330; cytochrome P450 family 2 subfamily B6: CYP2B6 (101001292); cytochrome P450 family 2 subfamily C8: CYP2C8, CYP2C93; cytochrome P450 family 2 subfamily C9: 100997824, 101012978.
- 14,15-EET => 14,15-DHET. 14,15-EET + H2O <=> 14,15-DHET (R07108, EC 3.3.2.10). Catalysed by soluble epoxide hydrolase / lipid-phosphate phosphatase: EPHX2 (101025043).
- Arachidonate => 11,12-EET. Arachidonate + Oxygen + NADPH + H+ <=> 11,12-EET + NADP+ + H2O (R07050, EC 1.14.14.1, 1.14.14.-). Catalysed by cytochrome P450 family 2 subfamily C: CYP2C76v2, CYP2C76; cytochrome P450 family 2 subfamily J: CYP2J2, 116276324, 116276330; cytochrome P450 family 2 subfamily B6: CYP2B6; cytochrome P450 family 2 subfamily C8: CYP2C8, CYP2C93; cytochrome P450 family 2 subfamily C9: 100997824, 101012978.
- 11,12-EET => 11,12-DHET. 11,12-EET + H2O <=> 11,12-DHET (R07109, EC 3.3.2.10). Catalysed by soluble epoxide hydrolase / lipid-phosphate phosphatase: EPHX2.
- Arachidonate => 8,9-EET. Arachidonate + Oxygen + NADPH + H+ <=> 8,9-EET + NADP+ + H2O (R07051, EC 1.14.14.1, 1.14.14.-). Catalysed by cytochrome P450 family 2 subfamily C: CYP2C76v2, CYP2C76; cytochrome P450 family 2 subfamily J: CYP2J2, 116276324, 116276330; cytochrome P450 family 2 subfamily B6: CYP2B6; cytochrome P450 family 2 subfamily C9: 100997824, 101012978.
- 8,9-EET => 8,9-DHET. 8,9-EET + H2O <=> 8,9-DHET (R07110, EC 3.3.2.10). Catalysed by soluble epoxide hydrolase / lipid-phosphate phosphatase: EPHX2.
- Arachidonate => 5,6-EET. Arachidonate + Oxygen + NADPH + H+ <=> 5,6-EET + NADP+ + H2O (R07052, EC 1.14.14.1, 1.14.14.-). Catalysed by cytochrome P450 family 2 subfamily C: CYP2C76v2, CYP2C76; cytochrome P450 family 2 subfamily J: CYP2J2, 116276324, 116276330; cytochrome P450 family 2 subfamily B6: CYP2B6.
- 5,6-EET => 5,6-DHET. 5,6-EET + H2O <=> 5,6-DHET (R07111, EC 3.3.2.10). Catalysed by soluble epoxide hydrolase / lipid-phosphate phosphatase: EPHX2.
- Arachidonate => 8(S)-HPETE. Arachidonate + Oxygen <=> 8(S)-HPETE (R07053, EC 1.13.11.-). Catalysed by arachidonate 15-lipoxygenase (second type) / 8-lipoxygenase (S-type): ALOX15B.
- Arachidonate => 16(R)-HETE. Arachidonate + Oxygen + NADPH + H+ <=> 16(R)-HETE + NADP+ + H2O (R07054, EC 1.14.14.1). Catalysed by cytochrome P450 family 2 subfamily C: CYP2C76v2, CYP2C76.

Compounds on the reference map, across all species:
Phosphatidylcholine; Arachidonate; Prostaglandin H2; Prostaglandin E2; Prostaglandin F2alpha; Prostaglandin D2; Leukotriene A4; Prostaglandin I2; Leukotriene B4; Leukotriene C4; Thromboxane A2; 20-Hydroxyleukotriene E4; 15-OxoETE; (5Z)-11alpha-Hydroxy-9,15-dioxoprostanoate; (5Z,13E)-11alpha-Hydroxy-9,15-dioxoprost-5,13-dienoate; (15S)-15-Hydroxy-5,8,11-cis-13-trans-eicosatetraenoate; (5Z,13E)-9alpha-Hydroxy-11,15-dioxoprosta-5,13-dienoate; 5(S)-HETE; 8(R)-HPETE; (5Z,13E)-6,9alpha-Epoxy-11alpha-hydroxy-15-oxoprosta-5,13-dienoate; 20-OH-Leukotriene B4; 5(S)-HPETE; 12-Keto-leukotriene B4; 20-COOH-Leukotriene B4; Leukotriene D4; Leukotriene E4; Prostaglandin A2; Prostaglandin B2; Prostaglandin C2; Prostaglandin G2; Prostaglandin J2; Delta-12-Prostaglandin J2; 11-epi-Prostaglandin F2alpha; 15-Keto-prostaglandin F2alpha; 6-Keto-prostaglandin F1alpha; 6-Keto-prostaglandin E1; Thromboxane B2; 11-Dehydro-thromboxane B2; 12(S)-HPETE; 15(S)-HPETE; Lipoxin A4; Lipoxin B4; Leukotriene F4; 9,11,15-Trihydroxy-prosta-5,13-dien-1-oic acid; 15-Deoxy-Delta12,14-PGJ2; 5-OxoETE; 20-HETE; 19(S)-HETE; 5,6-EET; 8,9-EET; 11,12-EET; 14,15-EET; 5,6-DHET; 8,9-DHET; 11,12-DHET; 14,15-DHET; 8(S)-HETE; 12(S)-HETE; 16(R)-HETE; 9(S)-HETE; 11(R)-HETE; 15H-11,12-EETA; 11,12,15-THETA; 2,3-Dinor-8-iso prostaglandin F2alpha; 2,3-Dinor-8-iso prostaglandin F1alpha; 12-OxoETE; Hepoxilin A3; Trioxilin A3; Hepoxilin B3; Trioxilin B3; 12(R)-HPETE; 11H-14,15-EETA; 11,14,15-THETA; 5,6-Epoxytetraene; 11(R)-HPETE; 9(S)-HPETE; 12(R)-HETE; 8(S)-HPETE; 8(R)-HETE

The pathway described above: Arachidonic acid metabolism - Papio anubis (olive baboon)
KEGG pathway panu00590
Class: Metabolism > Lipid metabolism

Related pathways:
- Linoleic acid metabolism
